Target: PHF13
Organism: Homo sapiens
Evidence: text mining, prediction, high-throughput screens or automatic expansion of pathway diagrams; not curated as such by hand
Identifier: Q86YI8
Protein name: PHD finger protein 13

Text-mined or predicted regulation:
MITF (Microphthalmia-associated transcription factor) regulates transcription of PHF13 [PAZAR, DoRothEA confidence D; PMID 21258399]
Transcription factors without a cited paper, each regulates transcription of PHF13: EGR1, ETS1, SIX5, ZBTB7A [ENCODE-proximal]; GATA3, TFAP2C [PAZAR, DoRothEA confidence D]; SREBF1, THAP1, ZNF197 [ReMap, DoRothEA confidence D]